# Cell wall organisation > cell wall proteins > hydroxyproline-rich glycoprotein activities > extensin activities > extensin glycosylation

Organism: Petunia axillaris
Source: MapMan bin assignment (PLAZA 5.0)

Cell wall organisation > cell wall proteins > hydroxyproline-rich glycoprotein activities > extensin activities > extensin glycosylation > extensin serine O-alpha-galactosyltransferase (1):
Peaxi162Scf00205g00121

Cell wall organisation > cell wall proteins > hydroxyproline-rich glycoprotein activities > extensin activities > extensin glycosylation > extensin beta-1,2-arabinosyltransferase (2):
Peaxi162Scf00057g00420, Peaxi162Scf00064g00333

Cell wall organisation > cell wall proteins > hydroxyproline-rich glycoprotein activities > extensin activities > extensin glycosylation > extensin beta-1,3-arabinofuranosyltransferase (XEG113) (1):
Peaxi162Scf00053g00006

Identifier: 21.4.1.3.3
Parent bin: Cell wall organisation > cell wall proteins > hydroxyproline-rich glycoprotein activities > extensin activities
Child terms with annotated genes: Cell wall organisation > cell wall proteins > hydroxyproline-rich glycoprotein activities > extensin activities > extensin glycosylation > extensin serine O-alpha-galactosyltransferase (1); Cell wall organisation > cell wall proteins > hydroxyproline-rich glycoprotein activities > extensin activities > extensin glycosylation > extensin beta-1,2-arabinosyltransferase (2); Cell wall organisation > cell wall proteins > hydroxyproline-rich glycoprotein activities > extensin activities > extensin glycosylation > extensin beta-1,3-arabinofuranosyltransferase (XEG113) (1)
